FMN biosynthesis in Devosia elaeis

Class: Cofactor biosynthesis. Proteins placed by automatic annotation (unreviewed entries).

Sub-pathway: FMN from riboflavin (ATP route)
Step 1 of 1: riboflavin kinase (EC 2.7.1.26); FAD synthase (EC 2.7.7.2). Genes: A3840_12560 (A0A178HUX7)
  riboflavin + ATP = FMN + ADP + H(+) [RHEA:14357]
  FMN + ATP + H(+) = FAD + diphosphate [RHEA:17237]
